Xylella fastidiosa subsp. multiplex AlmaEM3

Carbohydrate-active enzymes of this genome, by CAZy family (locus or protein name [GenBank protein]).
Taxonomy ID: 644357
Lineage: cellular organisms; Bacteria; Pseudomonadati; Pseudomonadota; Gammaproteobacteria; Lysobacterales; Lysobacteraceae; Xylella; Xylella fastidiosa
Glycoside Hydrolases (GH) in 27 proteins; GlycosylTransferases (GT) in 28 proteins; Carbohydrate Esterases (CE) in 2 proteins; Carbohydrate-Binding Modules (CBM) in 5 proteins

GH2
  KBP49_09305 [QTX27726.1]
GH3
  KBP49_07015 (NagZ) [QTX27331.1]
  KBP49_08370 (BglX) [QTX27567.1]
  KBP49_09310 [QTX27727.1]
  KBP49_04590 [QTX28751.1]
GH5
  KBP49_10485 [QTX27928.1]
GH5+CBM2
  KBP49_09430 [QTX27749.1]
GH5+CBM63
  KBP49_09455 [QTX27754.1]
GH6+CBM2
  KBP49_02910 [QTX28922.1]
GH18
  KBP49_09295 [QTX27724.1]
GH20
  KBP49_09300 [QTX27725.1]
GH23
  KBP49_03440 [QTX28934.1]
  KBP49_09035 [QTX27680.1]
GH24
  KBP49_05925 [QTX27160.1]
  KBP49_06830 [QTX27301.1]
  KBP49_04365 [QTX28716.1]
  KBP49_01955 [QTX28314.1]
GH28
  KBP49_07510 [QTX27419.1]
GH29
  KBP49_00375 [QTX28045.1]
  KBP49_10510 [QTX27933.1]
GH35
  KBP49_09330 [QTX27730.1]
GH92
  KBP49_09325 [QTX27729.1]
GH103
  KBP49_06275 (MltB) [QTX27213.1]
GH125
  KBP49_09320 [QTX27728.1]
GH144
  KBP49_07410 [QTX27401.1]
GH186
  KBP49_10385 [QTX27909.1]
GHnc
  KBP49_06280 [QTX27214.1]
GT2
  KBP49_00690 [QTX28098.1]
  KBP49_05700 (MdoH) [QTX27119.1]
  KBP49_06755 [QTX27289.1]
  KBP49_07895 [QTX27482.1]
  KBP49_05645 [QTX27112.1]
  KBP49_05650 [QTX28983.1]
  KBP49_04750 [QTX28779.1]
GT4
  KBP49_03880 [QTX28633.1]
  KBP49_07050 [QTX27338.1]
  KBP49_00355 [QTX28042.1]
  KBP49_09170 [QTX27701.1]
GT4+GT4
  KBP49_09130 [QTX27694.1]
  KBP49_07915 [QTX27486.1]
GT9
  KBP49_06155 [QTX27193.1]
GT19
  KBP49_01615 (LpxB) [QTX28257.1]
GT26
  KBP49_07035 [QTX27335.1]
GT28
  KBP49_09505 (MurG) [QTX27764.1]
GT30
  KBP49_00370 (WaaA) [QTX28877.1]
GT51
  KBP49_09145 (MrcB) [QTX29041.1]
  KBP49_05600 (MtgA) [QTX27105.1]
  KBP49_08670 [QTX27617.1]
  KBP49_06590 (PbpC) [QTX27259.1]
GT70
  KBP49_07040 [QTX27336.1]
GT119
  KBP49_09510 (FtsW) [QTX27765.1]
  KBP49_03255 (RodA) [QTX28528.1]
GT121
  KBP49_04745 [QTX28778.1]
  KBP49_00360 [QTX28043.1]
GTnc
  KBP49_09140 [QTX27696.1]
CE9
  KBP49_03860 (NagA) [QTX28629.1]
CE11
  KBP49_09475 [QTX27758.1]
CBM50
  KBP49_08960 [QTX27666.1]
  KBP49_09260 [QTX27718.1]